Organism: Propithecus coquereli. Proteins placed by automatic annotation (unreviewed entries).

Sub-pathway: dUMP from dCTP (dUTP route)
Step 2 of 2: dUTP diphosphatase (EC 3.6.1.23). Genes: ENSPCOG00000016903.1 (A0A2K6FA35), ENSPCOG00000018855.1 (A0A2K6FK35), ENSPCOG00000020321.1 (A0A2K6FSS4)
  dUTP + H2O = dUMP + diphosphate + H(+) [RHEA:10248]

Pathway: dUMP biosynthesis (pyrimidine metabolism) in Propithecus coquereli.
